Vesicle trafficking > multi-pathway trafficking regulation > clathrin coated vesicle (CCV) machinery > AP-2 cargo adaptor complex > large subunit beta (AP1/2B)
Marchantia polymorpha, MapMan bin assignment (MapMan store resource 538)

Identifier: 22.5.1.3.2
Parent bin: Vesicle trafficking > multi-pathway trafficking regulation > clathrin coated vesicle (CCV) machinery > AP-2 cargo adaptor complex

Genes assigned to this bin (1):
- mapoly0002s0295
